Glyoxylate cycle in Pseudomonas cavernae

Class: Carbohydrate metabolism. Proteins placed by automatic annotation (unreviewed entries).

Sub-pathway: (S)-malate from isocitrate
Step 2 of 2: malate synthase (EC 2.3.3.9). Genes: glcB (D3880_01840, A0A385Z0Q4)
  glyoxylate + acetyl-CoA + H2O = (S)-malate + CoA + H(+) [RHEA:18181]
